A KEGG organism pathway
Organism: Blattabacterium Cpu (Cryptocercus punctulatus) (Prokaryotes > Bacteria > Bacteroidota > Blattabacterium)
Projected from a reference pathway through KEGG orthologs, so not all of it need apply to this organism.

Genes:
* mvaK (BLBCPU_077): mevalonate kinase [K00869; EC 2.7.1.36]
* icd (BLBCPU_263): isocitrate dehydrogenase (NADP) [K00031; EC 1.1.1.42]
* sodA (BLBCPU_275): superoxide dismutase (Mn/Fe) [K04564; EC 1.15.1.1]

Name of this pathway: Peroxisome - Blattabacterium Cpu (Cryptocercus punctulatus)
KEGG pathway bcp04146
Class: Cellular Processes > Transport and catabolism
